Lanosterol biosynthesis in Striga asiatica

Class: Terpene metabolism. Proteins placed by automatic annotation (unreviewed entries).

Sub-pathway: lanosterol from farnesyl diphosphate
Step 1 of 3: squalene synthase (EC 2.5.1.21). Genes: STAS_27613 (A0A5A7QY45)
  2 (2E,6E)-farnesyl diphosphate + NADPH + H(+) = squalene + 2 diphosphate + NADP(+) [RHEA:32295]
  2 (2E,6E)-farnesyl diphosphate + NADH + H(+) = squalene + 2 diphosphate + NAD(+) [RHEA:32299]
Step 2 of 3: squalene monooxygenase (EC 1.14.14.17). Genes: STAS_12728 (A0A5A7PU76), STAS_13876 (A0A5A7PXY0), STAS_19681 (A0A5A7QD42)
  squalene + reduced [NADPH--hemoprotein reductase] + O2 = (S)-2,3-epoxysqualene + oxidized [NADPH--hemoprotein reductase] + H2O + H(+) [RHEA:25282]
